Organism: Rhizobium johnstonii 3841, genome GCF_000009265.1 (Alphaproteobacteria); 18 of 23 orthologous groups of one pathway present.

- AroG1, 3-deoxy-D-arabino-heptulosonate 7-phosphate (DAHP) synthase (COG0722; EC 2.5.1.54): RL_RS13870 (WP_011652224.1, 353 aa)
  D-erythrose 4-phosphate + phosphoenolpyruvate + H2O = 7-phospho-2-dehydro-3-deoxy-D-arabino-heptonate + phosphate
- AroG2, 3-deoxy-D-arabino-heptulosonate 7-phosphate (DAHP) synthase (COG3200; EC 2.5.1.54): RL_RS13905 (WP_003540243.1, 457 aa)
  D-erythrose 4-phosphate + phosphoenolpyruvate + H2O = 7-phospho-2-dehydro-3-deoxy-D-arabino-heptonate + phosphate
- AroB, 3-dehydroquinate synthetase (COG0337; EC 4.2.3.4): RL_RS22445 (WP_011653734.1, 376 aa)
  7-phospho-2-dehydro-3-deoxy-D-arabino-heptonate = 3-dehydroquinate + phosphate
- AroQ, 3-dehydroquinate dehydratase (COG0757; EC 4.2.1.10): RL_RS10845 (WP_011651695.1, 145 aa), RL_RS30140 (WP_011654829.1, 147 aa)
  3-dehydroquinate = 3-dehydroshikimate + H2O
- AroE, Shikimate 5-dehydrogenase (COG0169; EC 1.1.1.25): RL_RS00015 (WP_011649836.1, 285 aa), RL_RS14705 (WP_011652371.1, 280 aa), RL_RS14715 (WP_244432333.1, 294 aa), RL_RS30165 (WP_011654834.1, 276 aa)
  shikimate + NADP(+) = 3-dehydroshikimate + NADPH + H(+)
- AroK, Shikimate kinase (COG0703; EC 2.7.1.71): RL_RS22450 (WP_041936484.1, 196 aa)
  shikimate + ATP = 3-phosphoshikimate + ADP + H(+)
- AroA, 5-enolpyruvylshikimate-3-phosphate synthase (COG0128; EC 2.5.1.19): RL_RS00575 (WP_011649931.1, 452 aa), RL_RS04925 (WP_011650684.1, 420 aa)
  3-phosphoshikimate + phosphoenolpyruvate = 5-O-(1-carboxyvinyl)-3-phosphoshikimate + phosphate
- AroC, Chorismate synthase (COG0082; EC 4.2.3.5): RL_RS05235 (WP_011650744.1, 365 aa)
  5-O-(1-carboxyvinyl)-3-phosphoshikimate = chorismate + phosphate
- PheA, Chorismate mutase (COG1605; EC 5.4.99.5): RL_RS23430 (WP_003543666.1, 106 aa)
  chorismate = prephenate
- PheA2, Prephenate dehydratase (COG0077; EC 4.2.1.51): RL_RS00750 (WP_003544355.1, 284 aa)
  prephenate + H(+) = 3-phenylpyruvate + CO2 + H2O
- TyrA, Prephenate dehydrogenase (COG0287; EC 1.3.1.12): RL_RS22365 (WP_011653721.1, 307 aa)
  prephenate + NAD(+) = 3-(4-hydroxyphenyl)pyruvate + CO2 + NADH
- TrpE, Anthranilate/para-aminobenzoate synthases component I (COG0147): RL_RS18130 (WP_011652994.1, 729 aa), RL_RS20995 (WP_041936463.1, 386 aa)
- PabA, Anthranilate/para-aminobenzoate synthase component II (glutamine amidotransferase) (COG0512): RL_RS18130 (WP_011652994.1, 729 aa)
- TrpD, Anthranilate phosphoribosyltransferase glycosyltransferase domain (COG0547; EC 2.4.2.18): RL_RS12845 (WP_011652053.1, 338 aa)
  N-(5-phospho-beta-D-ribosyl)anthranilate + diphosphate = 5-phospho-alpha-D-ribose 1-diphosphate + anthranilate
- TrpF, Phosphoribosylanthranilate isomerase (COG0135; EC 5.3.1.24): RL_RS00100 (WP_011649850.1, 222 aa)
  N-(5-phospho-beta-D-ribosyl)anthranilate = 1-(2-carboxyphenylamino)-1-deoxy-D-ribulose 5-phosphate
- TrpC, Indole-3-glycerol phosphate synthase (COG0134; EC 4.1.1.48): RL_RS12850 (WP_011652054.1, 270 aa)
  1-(2-carboxyphenylamino)-1-deoxy-D-ribulose 5-phosphate + H(+) = (1S,2R)-1-C-(indol-3-yl)glycerol 3-phosphate + CO2 + H2O
- TrpA, Tryptophan synthase alpha chain (COG0159; EC 4.2.1.20): RL_RS00110 (WP_011649852.1, 279 aa)
  (1S,2R)-1-C-(indol-3-yl)glycerol 3-phosphate + L-serine = D-glyceraldehyde 3-phosphate + L-tryptophan + H2O
- TrpB, Tryptophan synthase beta chain (COG0133; EC 4.2.1.20): RL_RS00105 (WP_011649851.1, 406 aa)
  (1S,2R)-1-C-(indol-3-yl)glycerol 3-phosphate + L-serine = D-glyceraldehyde 3-phosphate + L-tryptophan + H2O
Not found in this genome: AroGA (COG2876), AroD (COG0710), AroK2 (COG1685), AroH (COG4401), TrpB2 (COG1350)

Pathway or system: Aromatic amino acid biosynthesis.
